Pathway: Valine, leucine and isoleucine biosynthesis - Staphylococcus lloydii
KEGG pathway sllo00290
Organism: Staphylococcus lloydii (Prokaryotes > Bacteria > Bacilli > Staphylococcus)
The steps and any description are KEGG's general ones. This genome's genes are matched to them by orthology.
Class: Metabolism > Amino acid metabolism

## Valine/isoleucine biosynthesis, pyruvate => valine / 2-oxobutanoate => isoleucine (module M00019, complete in this genome)
1. Pyruvate => (S)-2-Acetolactate. (S)-2-Acetolactate + CO2 <=> 2 Pyruvate (R00226, EC 2.2.1.6). Catalysed by acetolactate synthase I/II/III large subunit: alsS (ISP08_00600), alsS (ISP08_00720), ilvB (ISP08_04355); acetolactate synthase I/III small subunit: ilvN (ISP08_04350).
2. (S)-2-Acetolactate <=> 3-Hydroxy-3-methyl-2-oxobutanoic acid (R05071, EC 1.1.1.86). Catalysed by ketol-acid reductoisomerase: ilvC (ISP08_04345).
3. 3-Hydroxy-3-methyl-2-oxobutanoic acid <=> (R)-2,3-Dihydroxy-3-methylbutanoate. (R)-2,3-Dihydroxy-3-methylbutanoate + NADP+ <=> 3-Hydroxy-3-methyl-2-oxobutanoic acid + NADPH + H+ (R04440, EC 1.1.1.86). Catalysed by ketol-acid reductoisomerase: ilvC.
* Alternative to steps 2-3: (S)-2-Acetolactate => (R)-2,3-Dihydroxy-3-methylbutanoate. (R)-2,3-Dihydroxy-3-methylbutanoate + NADP+ <=> (S)-2-Acetolactate + NADPH + H+ (R04439, EC 1.1.1.86). Catalysed by ketol-acid reductoisomerase: ilvC.
4. (R)-2,3-Dihydroxy-3-methylbutanoate => 3-Methyl-2-oxobutanoic acid. (R)-2,3-Dihydroxy-3-methylbutanoate <=> 3-Methyl-2-oxobutanoic acid + H2O (R04441, EC 4.2.1.9). Catalysed by dihydroxy-acid dehydratase: ilvD (ISP08_01480), ilvD (ISP08_04360).
5. 3-Methyl-2-oxobutanoic acid => L-Valine. L-Valine + 2-Oxoglutarate <=> 3-Methyl-2-oxobutanoic acid + L-Glutamate (R01214, EC 2.6.1.42). Catalysed by branched-chain amino acid aminotransferase: ISP08_10935.
6. New starting compound: 2-Oxobutanoate => (S)-2-Aceto-2-hydroxybutanoate. Pyruvate + 2-Oxobutanoate <=> (S)-2-Aceto-2-hydroxybutanoate + CO2 (R08648, EC 2.2.1.6). Catalysed by acetolactate synthase I/II/III large subunit: alsS, ilvB; acetolactate synthase I/III small subunit: ilvN.
7. (S)-2-Aceto-2-hydroxybutanoate <=> (R)-3-Hydroxy-3-methyl-2-oxopentanoate (R05069, EC 1.1.1.86). Catalysed by ketol-acid reductoisomerase: ilvC.
8. (R)-3-Hydroxy-3-methyl-2-oxopentanoate <=> (R)-2,3-Dihydroxy-3-methylpentanoate. (R)-2,3-Dihydroxy-3-methylpentanoate + NADP+ <=> (R)-3-Hydroxy-3-methyl-2-oxopentanoate + NADPH + H+ (R05068, EC 1.1.1.86). Catalysed by ketol-acid reductoisomerase: ilvC.
9. (R)-2,3-Dihydroxy-3-methylpentanoate => (S)-3-Methyl-2-oxopentanoic acid. (R)-2,3-Dihydroxy-3-methylpentanoate <=> (S)-3-Methyl-2-oxopentanoic acid + H2O (R05070, EC 4.2.1.9). Catalysed by dihydroxy-acid dehydratase: ilvD.
10. (S)-3-Methyl-2-oxopentanoic acid => L-Isoleucine. L-Isoleucine + 2-Oxoglutarate <=> (S)-3-Methyl-2-oxopentanoic acid + L-Glutamate (R02199, EC 2.6.1.42). Catalysed by branched-chain amino acid aminotransferase: ISP08_10935.

## Leucine biosynthesis, 2-oxoisovalerate => 2-oxoisocaproate (module M00432, complete in this genome)
1. 3-Methyl-2-oxobutanoic acid + Acetyl-CoA => alpha-Isopropylmalate. alpha-Isopropylmalate + CoA <=> Acetyl-CoA + 3-Methyl-2-oxobutanoic acid + H2O (R01213, EC 2.3.3.13). Catalysed by 2-isopropylmalate synthase: ISP08_04340.
2. alpha-Isopropylmalate <=> (2R,3S)-3-Isopropylmalate. alpha-Isopropylmalate <=> 2-Isopropylmaleate + H2O (R03968, EC 4.2.1.33). Catalysed by 3-isopropylmalate/(R)-2-methylmalate dehydratase large subunit: leuC (ISP08_04330); 3-isopropylmalate/(R)-2-methylmalate dehydratase small subunit: leuD (ISP08_04325). Then: (2R,3S)-3-Isopropylmalate <=> 2-Isopropylmaleate + H2O (R04001, EC 4.2.1.33). Catalysed by 3-isopropylmalate/(R)-2-methylmalate dehydratase large subunit: leuC; 3-isopropylmalate/(R)-2-methylmalate dehydratase small subunit: leuD.
3. (2R,3S)-3-Isopropylmalate => 4-Methyl-2-oxopentanoate. (2R,3S)-3-Isopropylmalate + NAD+ <=> (2S)-2-Isopropyl-3-oxosuccinate + NADH + H+ (R04426, EC 1.1.1.85). Catalysed by 3-isopropylmalate dehydrogenase: leuB (ISP08_04335). Then: 4-Methyl-2-oxopentanoate + CO2 <=> (2S)-2-Isopropyl-3-oxosuccinate (R01652). Non-enzymatic.

## Isoleucine biosynthesis, pyruvate => 2-oxobutanoate (module M00535, partly present)
1. Pyruvate => (R)-2-Methylmalate. Reaction R07399. No gene is listed for this step.
2. (R)-2-Methylmalate => 2-Methylmaleate. (R)-2-Methylmalate <=> 2-Methylmaleate + H2O (R03896, EC 4.2.1.35). Catalysed by 3-isopropylmalate/(R)-2-methylmalate dehydratase large subunit: leuC; 3-isopropylmalate/(R)-2-methylmalate dehydratase small subunit: leuD.
3. 2-Methylmaleate => D-erythro-3-Methylmalate. 2-Methylmaleate + H2O <=> D-erythro-3-Methylmalate (R03898, EC 4.2.1.35). Catalysed by 3-isopropylmalate/(R)-2-methylmalate dehydratase large subunit: leuC; 3-isopropylmalate/(R)-2-methylmalate dehydratase small subunit: leuD.
4. D-erythro-3-Methylmalate => 2-Oxobutanoate. 2-Oxobutanoate + CO2 + NADH + H+ <=> D-erythro-3-Methylmalate + NAD+ (R00994, EC 1.1.1.85). Catalysed by 3-isopropylmalate dehydrogenase: leuB.

## Further reactions
* L-Threonine => 2-Oxobutanoate. L-Threonine <=> 2-Oxobutanoate + Ammonia (R00996, EC 4.3.1.19). Catalysed by threonine dehydratase: ilvA (ISP08_04320).
* L-Leucine <=> 4-Methyl-2-oxopentanoate. L-Leucine + 2-Oxoglutarate <=> 4-Methyl-2-oxopentanoate + L-Glutamate (R01090, EC 2.6.1.42). Catalysed by branched-chain amino acid aminotransferase: ISP08_10935.

## Modules complete in this genome
* Valine/isoleucine biosynthesis, pyruvate => valine / 2-oxobutanoate => isoleucine (M00019)
* Isoleucine biosynthesis, threonine => 2-oxobutanoate => isoleucine (M00570)
* Leucine biosynthesis, 2-oxoisovalerate => 2-oxoisocaproate (M00432)
